PpGpp biosynthesis in Paraglaciecola mesophila

Class: Purine metabolism. Proteins placed by automatic annotation (unreviewed entries).

Sub-pathway: ppGpp from GDP
Step 1 of 1: guanosine-3',5'-bis(diphosphate) 3'-diphosphatase (EC 3.1.7.2). Genes: FX988_02227 (A0A857JK87)
  guanosine 3',5'-bis(diphosphate) + H2O = GDP + diphosphate + H(+) [RHEA:14253]

Sub-pathway: ppGpp from GTP
Step 2 of 2: guanosine-5'-triphosphate,3'-diphosphate diphosphatase (EC 3.6.1.40). Genes: gppA (FX988_02826, A0A857JML8)
  guanosine 3'-diphosphate 5'-triphosphate + H2O = guanosine 3',5'-bis(diphosphate) + phosphate + H(+) [RHEA:13073]
